Organism: Homo sapiens

Components:
- ENTREP1 (Endosomal transmembrane epsin interactor 1, UniProt Q15884)
- RHBDD3 (Rhomboid domain-containing protein 3, UniProt Q9Y3P4)

hu.MAP: huMAP3_03745.1
Evidence: machine learning method evidence used in automatic assertion (ECO:0008004)

Complex: Predicted complex ENTREP1-RHBDD3
Complex Portal accession: CPX-23627